UDP-N-acetyl-alpha-D-glucosamine biosynthesis in Tychaedon coryphoeus

Class: Nucleotide-sugar biosynthesis. Proteins placed by automatic annotation (unreviewed entries).

Sub-pathway: N-acetyl-alpha-D-glucosamine 1-phosphate from alpha-D-glucosamine 6-phosphate (route I)
Step 1 of 2: glucosamine-phosphate N-acetyltransferase (EC 2.3.1.4). Genes: Gnpnat1 (CERCOR_R11207, A0A851RF81)
  D-glucosamine 6-phosphate + acetyl-CoA = N-acetyl-D-glucosamine 6-phosphate + CoA + H(+) [RHEA:10292]
Step 2 of 2: phosphoacetylglucosamine mutase (EC 5.4.2.3). Genes: Pgm3 (CERCOR_R06100, A0A851QMP6)
  N-acetyl-alpha-D-glucosamine 1-phosphate = N-acetyl-D-glucosamine 6-phosphate [RHEA:23804]
